Taurine and hypotaurine metabolism in Thalassovita mangrovi
Subsystem of 2692236.3 (emmamglass/ProbioticsAndWomensHealth), a genome-scale metabolic model of Thalassovita mangrovi. It holds 3 reactions and 7 genes.
The model file names no subsystems; reactions are grouped by the subsystem or pathway that their identifiers have in BiGG, VMH, KEGG or MetaCyc, so a group may be only a fragment of its pathway.
The model names genes by KEGG entries, such as suld:B5M07_16820. These are probably homologs, not this organism's own genes.

1. (5-L-Glutamyl)-Peptide:Taurine 5-Glutamyltransferase (rxn06025_c), EC 2.3.2.2
   Taurine + (5-L-Glutamyl)-peptide ⇌ 5-Glutamyl-taurine + Peptide  (cytosol)
   Genes: suld:B5M07_16820 or con:TQ29_15925 or gdi:GDI1996 or tgl:HFZ77_10565 or tgl:HFZ77_01035

2. Acetate Kinase (Ec:2.7.2.1) (rxn34299_c), EC 2.7.2.15
   ATP + Acetate ⇌ Acetylphosphate + ADP  (cytosol)
   Genes: tgl:HFZ77_01535

3. taurine:pyruvate aminotransferase (rxn03924_c), EC 2.6.1.77
   Pyruvate + Taurine ⇌ Sulfoacetaldehyde + L-Alanine  (cytosol)
   Genes: tgl:HFZ77_15445